Pathway: Sulfur relay system - Pseudomonas marincola
KEGG pathway pmao04122
Organism: Pseudomonas marincola (Prokaryotes > Bacteria > other Gammaproteobacteria > Pseudomonas)
Genes are placed on KEGG's reference pathway by orthology. The organism may not use every step.
Only part of this genome's gene assignments is listed here.
Class: Genetic Information Processing > Folding, sorting and degradation

[Interactions and regulation (reference wiring, genes placed by orthology)]
- iscS activates sseA/rhdA.
- iscS activates tusA.
- tusA activates tusD.
- tusD activates tusC and tusE.
- tusE activates mnmA by binding.
- moaD binds moeB.
- moaD activates moaE.
- iscS activates moeB.
- PMYSY11_2351 [tusB] activates tusC.
- iscS activates thiI.

[Genes]
- mnmA (PMYSY11_2373): tRNA-specific 2-thiouridylase [K00566; EC 2.8.1.13]
- sseA (PMYSY11_2963): putative 3-mercaptopyruvate sulfurtransferase [K01011; EC 2.8.1.1, 2.8.1.2]
- rhdA (PMYSY11_4035): Thiosulfate sulfurtransferase [K01011; EC 2.8.1.1, 2.8.1.2]
- thiI (PMYSY11_4169): tRNA uridine 4-sulfurtransferase [K03151; EC 2.8.1.4]
- PMYSY11_0432: Sulfur carrier protein ThiS [K03154]
- moaE (PMYSY11_0956): molybdopterin synthase catalytic subunit [K03635; EC 2.8.1.12]
- moaD (PMYSY11_0955): sulfur-carrier protein [K03636]
- moaC (PMYSY11_0954): cyclic pyranopterin monophosphate synthase [K03637; EC 4.6.1.17]
- moaB (PMYSY11_2812): MoaB protein [K03638; EC 2.7.7.75]
- moaA (PMYSY11_1961): GTP 3',8-cyclase [K03639; EC 4.1.99.22]
- moaA (PMYSY11_3027): GTP 3',8-cyclase 1 [K03639; EC 4.1.99.22]
- tusA (PMYSY11_1524): tRNA 2-thiouridine synthesizing protein A [K04085; EC 2.8.1.-]
- tusA (PMYSY11_2519): tRNA 2-thiouridine synthesizing protein A [K04085; EC 2.8.1.-]
- iscS (PMYSY11_1006): cysteine desulfurase [K04487; EC 2.8.1.7]
- tusD (PMYSY11_2349): tRNA 2-thiouridine synthesizing protein D [K07235; EC 2.8.1.-]
- tusC (PMYSY11_2350): tRNA 2-thiouridine synthesizing protein C [K07236]
- PMYSY11_2351: tRNA 5-methylaminomethyl-2-thiouridine synthase TusB [K07237]
- tusE (PMYSY11_2352): tRNA 2-thiouridine synthesizing protein E [K11179; EC 2.8.1.-]
- moeB (PMYSY11_0822): molybdopterin-synthase adenylyltransferase [K21029; EC 2.7.7.80]
